Molybdopterin biosynthesis in Umbelopsis isabellina

Class: Cofactor biosynthesis. Proteins placed by automatic annotation (unreviewed entries).

Member: molybdopterin molybdotransferase (EC 2.10.1.1); molybdopterin adenylyltransferase (EC 2.7.7.75). Genes: INT43_002849 (A0A8H7UHU4)
  adenylyl-molybdopterin + molybdate = Mo-molybdopterin + AMP + H(+) [RHEA:35047]
  molybdopterin + ATP + H(+) = adenylyl-molybdopterin + diphosphate [RHEA:31331]
Member: cyclic pyranopterin monophosphate synthase (EC 4.6.1.17). Genes: INT43_004932 (A0A8H7PEV1)
  (8S)-3',8-cyclo-7,8-dihydroguanosine 5'-triphosphate = cyclic pyranopterin phosphate + diphosphate [RHEA:49580]
Member: cyclic pyranopterin monophosphate synthase (EC 4.6.1.17); GTP 3',8-cyclase (EC 4.1.99.22). Genes: INT43_004933 (A0A8H7PEE6)
  (8S)-3',8-cyclo-7,8-dihydroguanosine 5'-triphosphate = cyclic pyranopterin phosphate + diphosphate [RHEA:49580]
  GTP + AH2 + S-adenosyl-L-methionine = (8S)-3',8-cyclo-7,8-dihydroguanosine 5'-triphosphate + 5'-deoxyadenosine + L-methionine + A + H(+) [RHEA:49576]
Other members. Genes: INT43_001952 (A0A8H7PRT2)
